Monobactam biosynthesis - Advenella alkanexedens
KEGG pathway aaln00261
Organism: Advenella alkanexedens (Prokaryotes > Bacteria > Betaproteobacteria > Advenella)
Genes are placed on KEGG's reference pathway by orthology. The organism may not use every step.
Class: Metabolism > Biosynthesis of other secondary metabolites

## Reactions
* L-Aspartate => 4-Phospho-L-aspartate. ATP + L-Aspartate <=> ADP + 4-Phospho-L-aspartate (R00480, EC 2.7.2.4). Catalysed by aspartate kinase: Q3V95_05860.
* Sulfate => Adenylyl sulfate. ATP + Sulfate <=> Diphosphate + Adenylyl sulfate (R00529, EC 2.7.7.4). Catalysed by sulfate adenylyltransferase subunit 1: Q3V95_06850; sulfate adenylyltransferase subunit 2: cysD (Q3V95_06845).
* Pyruvate + L-Aspartate 4-semialdehyde => (2S,4S)-4-Hydroxy-2,3,4,5-tetrahydrodipicolinate. L-Aspartate 4-semialdehyde + Pyruvate <=> (2S,4S)-4-Hydroxy-2,3,4,5-tetrahydrodipicolinate + H2O (R10147, EC 4.3.3.7). Catalysed by 4-hydroxy-tetrahydrodipicolinate synthase: dapA (Q3V95_11730).
* (2S,4S)-4-Hydroxy-2,3,4,5-tetrahydrodipicolinate => 2,3,4,5-Tetrahydrodipicolinate. 2,3,4,5-Tetrahydrodipicolinate + NAD+ + H2O <=> (2S,4S)-4-Hydroxy-2,3,4,5-tetrahydrodipicolinate + NADH + H+ (R04198, EC 1.17.1.8). Catalysed by 4-hydroxy-tetrahydrodipicolinate reductase: dapB (Q3V95_05155).
* (2S,4S)-4-Hydroxy-2,3,4,5-tetrahydrodipicolinate => 2,3,4,5-Tetrahydrodipicolinate. 2,3,4,5-Tetrahydrodipicolinate + NADP+ + H2O <=> (2S,4S)-4-Hydroxy-2,3,4,5-tetrahydrodipicolinate + NADPH + H+ (R04199, EC 1.17.1.8). Catalysed by 4-hydroxy-tetrahydrodipicolinate reductase: dapB.

## Other genes on the map
* asd (Q3V95_07955): aspartate-semialdehyde dehydrogenase [K00133; EC 1.2.1.11]
